L-threonine biosynthesis in Aquimixticola soesokkakensis

Class: Amino-acid biosynthesis. Proteins placed by automatic annotation (unreviewed entries).

Sub-pathway: L-threonine from L-aspartate
Step 1 of 5: aspartate kinase (EC 2.7.2.4). Genes: lysC (AQS8620_02165, A0A1Y5SWS6)
  L-aspartate + ATP = 4-phospho-L-aspartate + ADP [RHEA:23776]
Step 2 of 5: aspartate-semialdehyde dehydrogenase (EC 1.2.1.11). Genes: asd2 (AQS8620_00288, A0A1Y5REN8)
  L-aspartate 4-semialdehyde + phosphate + NADP(+) = 4-phospho-L-aspartate + NADPH + H(+) [RHEA:24284]
Step 5 of 5: threonine synthase (EC 4.2.3.1). Genes: thrC (AQS8620_01058, A0A1Y5S7S9)
  O-phospho-L-homoserine + H2O = L-threonine + phosphate [RHEA:10840]

Not placed at a step:
Other members. Genes: hom (AQS8620_01361, A0A1Y5SC05)
